L-arginine biosynthesis in Lihuaxuella thermophila

Class: Amino-acid biosynthesis. Proteins placed by automatic annotation (unreviewed entries).

Sub-pathway: N(2)-acetyl-L-ornithine from L-glutamate
Step 1 of 4: amino-acid N-acetyltransferase (EC 2.3.1.1); glutamate N-acetyltransferase (EC 2.3.1.35). Genes: argJ (SAMN05444955_10215, A0A1H8B5V5)
  L-glutamate + acetyl-CoA = N-acetyl-L-glutamate + CoA + H(+) [RHEA:24292]
  N(2)-acetyl-L-ornithine + L-glutamate = N-acetyl-L-glutamate + L-ornithine [RHEA:15349]
Step 2 of 4: acetylglutamate kinase (EC 2.7.2.8). Genes: argB (SAMN05444955_10214, A0A1H8B5B8)
  N-acetyl-L-glutamate + ATP = N-acetyl-L-glutamyl 5-phosphate + ADP [RHEA:14629]
Step 3 of 4: N-acetyl-gamma-glutamyl-phosphate reductase (EC 1.2.1.38). Genes: argC (SAMN05444955_10216, A0A1H8B5X5)
  N-acetyl-L-glutamate 5-semialdehyde + phosphate + NADP(+) = N-acetyl-L-glutamyl 5-phosphate + NADPH + H(+) [RHEA:21588]
Step 4 of 4: acetylornithine transaminase (EC 2.6.1.11). Genes: argD (SAMN05444955_10213, A0A1H8B598)
  N(2)-acetyl-L-ornithine + 2-oxoglutarate = N-acetyl-L-glutamate 5-semialdehyde + L-glutamate [RHEA:18049]

Sub-pathway: carbamoyl phosphate from bicarbonate
Step 1 of 1: carbamoyl-phosphate synthase (glutamine-hydrolyzing) (EC 6.3.5.5). Genes: carA (SAMN05444955_106235, A0A1H8EBE1)
  hydrogencarbonate + L-glutamine + 2 ATP + H2O = carbamoyl phosphate + L-glutamate + 2 ADP + phosphate + 2 H(+) [RHEA:18633]
  L-glutamine + H2O = L-glutamate + NH4(+) [RHEA:15889]
Step 1 of 1: carbamoyl-phosphate synthase (glutamine-hydrolyzing) (EC 6.3.5.5); carbamoyl-phosphate synthase (ammonia) (EC 6.3.4.16). Genes: carB (SAMN05444955_106234, A0A1H8EDH9)
  hydrogencarbonate + L-glutamine + 2 ATP + H2O = carbamoyl phosphate + L-glutamate + 2 ADP + phosphate + 2 H(+) [RHEA:18633]
  hydrogencarbonate + NH4(+) + 2 ATP = carbamoyl phosphate + 2 ADP + phosphate + 2 H(+) [RHEA:18029]

Sub-pathway: L-arginine from L-ornithine and carbamoyl phosphate
Step 2 of 3: argininosuccinate synthase (EC 6.3.4.5). Genes: argG (SAMN05444955_11243, A0A1H8GSH2)
  L-citrulline + L-aspartate + ATP = 2-(N(omega)-L-arginino)succinate + AMP + diphosphate + H(+) [RHEA:10932]
Step 3 of 3: argininosuccinate lyase (EC 4.3.2.1). Genes: argH (SAMN05444955_104145, A0A1H8CVY4), argH (SAMN05444955_11244, A0A1H8GSS2)
  2-(N(omega)-L-arginino)succinate = fumarate + L-arginine [RHEA:24020]

Not placed at a step:
Other members. Genes: argR (SAMN05444955_107140, A0A1H8ETP7)
